# Lipoic acid metabolism - Daucus carota (carrot)
KEGG pathway dcr00785
Organism: Daucus carota (carrot) (Eukaryotes > Plants > Eudicots > Parsley family)
The steps and any description are KEGG's general ones. This genome's genes are matched to them by orthology.
Class: Metabolism > Metabolism of cofactors and vitamins

Pyruvate oxidation, pyruvate => acetyl-CoA (module M00307, complete in this genome)
Step 1: Pyruvate + Thiamin diphosphate => 2-(alpha-Hydroxyethyl)thiamine diphosphate. Pyruvate + Thiamin diphosphate <=> 2-(alpha-Hydroxyethyl)thiamine diphosphate + CO2 (R00014, EC 1.2.4.1). Catalysed by pyruvate dehydrogenase E1 component subunit alpha: 108199767, 108204998, 108206569, 108222665; pyruvate dehydrogenase E1 component subunit beta: 108196793, 108205109, 108210073.
Step 2: 2-(alpha-Hydroxyethyl)thiamine diphosphate + Enzyme N6-(lipoyl)lysine <=> [Dihydrolipoyllysine-residue acetyltransferase] S-acetyldihydrolipoyllysine + Thiamin diphosphate (R03270, EC 1.2.4.1). Catalysed by pyruvate dehydrogenase E1 component subunit alpha: 108199767, 108204998, 108206569, 108222665; pyruvate dehydrogenase E1 component subunit beta: 108196793, 108205109, 108210073.
Step 3: [Dihydrolipoyllysine-residue acetyltransferase] S-acetyldihydrolipoyllysine => Acetyl-CoA + Enzyme N6-(dihydrolipoyl)lysine. Acetyl-CoA + Enzyme N6-(dihydrolipoyl)lysine <=> CoA + [Dihydrolipoyllysine-residue acetyltransferase] S-acetyldihydrolipoyllysine (R02569, EC 2.3.1.12). Catalysed by pyruvate dehydrogenase E2 component (dihydrolipoyllysine-residue acetyltransferase): 108196737, 108196787, 108209811, 108210053, 108219512.
* Alternative to steps 1-3: Pyruvate => Acetyl-CoA. Pyruvate + CoA + NAD+ <=> Acetyl-CoA + CO2 + NADH + H+ (R00209, EC 1.2.1.104). Catalysed by pyruvate dehydrogenase E1 component subunit alpha: 108199767, 108204998, 108206569, 108222665; pyruvate dehydrogenase E1 component subunit beta: 108196793, 108205109, 108210073; dihydrolipoyl dehydrogenase: 108196399, 108199809, 108202449, 108205046; pyruvate dehydrogenase E2 component (dihydrolipoyllysine-residue acetyltransferase): 108196737, 108196787, 108209811, 108210053, 108219512.
Step 4: Enzyme N6-(dihydrolipoyl)lysine <=> Enzyme N6-(lipoyl)lysine. Enzyme N6-(dihydrolipoyl)lysine + NAD+ <=> Enzyme N6-(lipoyl)lysine + NADH + H+ (R07618, EC 1.8.1.4). Catalysed by dihydrolipoyl dehydrogenase: 108196399, 108199809, 108202449, 108205046.

Lipoic acid biosynthesis, plants and bacteria, octanoyl-ACP => dihydrolipoyl-E2/H (module M00881, complete in this genome)
Step 1: Octanoyl-[acp] => [Lipoyl-carrier protein E2]-N6-octanoyl-L-lysine. Octanoyl-[acp] + Lipoyl-carrier protein E2 <=> [Lipoyl-carrier protein E2]-N6-octanoyl-L-lysine + Acyl-carrier protein (R12427, EC 2.3.1.181). Catalysed by lipoyl(octanoyl) transferase: 108220190, 108220652.
Step 2: [Lipoyl-carrier protein E2]-N6-octanoyl-L-lysine => Enzyme N6-(dihydrolipoyl)lysine. [Lipoyl-carrier protein E2]-N6-octanoyl-L-lysine + [Fe-S] cluster scaffold protein carrying a [4Fe-4S]2+ cluster + 2 S-Adenosyl-L-methionine + 2 Reduced [2Fe-2S] ferredoxin + 8 H+ <=> Enzyme N6-(dihydrolipoyl)lysine + [Fe-S] cluster scaffold protein + 2 Hydrogen sulfide + 4 Fe2+ + 2 L-Methionine + 2 5'-Deoxyadenosine + 2 Oxidized [2Fe-2S] ferredoxin (R12423, EC 2.8.1.8). Catalysed by lipoyl synthase: 108193685, 108199301, 108219334.
Step 3: From the substrate of step 1: Octanoyl-[acp] => [Glycine cleavage system H]-N6-octanoyl-L-lysine. Octanoyl-[acp] + Glycine cleavage system H <=> [Glycine cleavage system H]-N6-octanoyl-L-lysine + Acyl-carrier protein (R12428, EC 2.3.1.181). Catalysed by lipoyl(octanoyl) transferase: 108220190, 108220652; lipoyl(octanoyl) transferase 2: 108227618.
Step 4: [Glycine cleavage system H]-N6-octanoyl-L-lysine => Dihydrolipoylprotein. [Glycine cleavage system H]-N6-octanoyl-L-lysine + [Fe-S] cluster scaffold protein carrying a [4Fe-4S]2+ cluster + 2 S-Adenosyl-L-methionine + 2 Reduced [2Fe-2S] ferredoxin + 8 H+ <=> Dihydrolipoylprotein + [Fe-S] cluster scaffold protein + 2 Hydrogen sulfide + 4 Fe2+ + 2 L-Methionine + 2 5'-Deoxyadenosine + 2 Oxidized [2Fe-2S] ferredoxin (R12424, EC 2.8.1.8). Catalysed by lipoyl synthase: 108193685, 108199301, 108219334.

Glycine cleavage system (module M00621, complete in this genome)
Step 1: Glycine + Lipoylprotein <=> [Protein]-S8-aminomethyldihydrolipoyllysine + CO2 (R03425, EC 1.4.4.2). Catalysed by glycine cleavage system P protein (glycine dehydrogenase): 108202978.
Step 2: [Protein]-S8-aminomethyldihydrolipoyllysine + Tetrahydrofolate <=> Dihydrolipoylprotein + 5,10-Methylenetetrahydrofolate + Ammonia (R04125, EC 2.1.2.10). Catalysed by glycine cleavage system T protein (aminomethyltransferase): 108209764.
Step 3: Dihydrolipoylprotein <=> Lipoylprotein. Dihydrolipoylprotein + NAD+ <=> Lipoylprotein + NADH + H+ (R03815, EC 1.8.1.4). Catalysed by dihydrolipoyl dehydrogenase: 108196399, 108199809, 108202449, 108205046.
Step 4: From the substrate of step 2: Glycine + Tetrahydrofolate => Ammonia + 5,10-Methylenetetrahydrofolate. Glycine + Tetrahydrofolate + NAD+ <=> 5,10-Methylenetetrahydrofolate + Ammonia + CO2 + NADH + H+ (R01221, EC 1.4.1.27). Catalysed by glycine cleavage system P protein (glycine dehydrogenase): 108202978; dihydrolipoyl dehydrogenase: 108196399, 108199809, 108202449, 108205046; glycine cleavage system T protein (aminomethyltransferase): 108209764; glycine cleavage system H protein: 108206270, 108206455, 108206709, 108207247.

Further reactions
* Links Enzyme N6-(dihydrolipoyl)lysine + 2-Methylpropanoyl-CoA and [Dihydrolipoyllysine-residue (2-methylpropanoyl)transferase] S-(2-methylpropanoyl)dihydrolipoyllysine. 2-Methylpropanoyl-CoA + Enzyme N6-(dihydrolipoyl)lysine <=> CoA + [Dihydrolipoyllysine-residue (2-methylpropanoyl)transferase] S-(2-methylpropanoyl)dihydrolipoyllysine (R02662, EC 2.3.1.168). Catalysed by 2-oxoisovalerate dehydrogenase E2 component (dihydrolipoyl transacylase): 108200119.
* Links Enzyme N6-(dihydrolipoyl)lysine + (S)-2-Methylbutanoyl-CoA and [Dihydrolipoyllysine-residue (2-methylpropanoyl)transferase] S-(2-methylbutanoyl)dihydrolipoyllysine. (S)-2-Methylbutanoyl-CoA + Enzyme N6-(dihydrolipoyl)lysine <=> CoA + [Dihydrolipoyllysine-residue (2-methylpropanoyl)transferase] S-(2-methylbutanoyl)dihydrolipoyllysine (R03174, EC 2.3.1.168). Catalysed by 2-oxoisovalerate dehydrogenase E2 component (dihydrolipoyl transacylase): 108200119.
* Links Enzyme N6-(dihydrolipoyl)lysine + 3-Methylbutanoyl-CoA and [Dihydrolipoyllysine-residue (2-methylpropanoyl)transferase] S-(3-methylbutanoyl)dihydrolipoyllysine. 3-Methylbutanoyl-CoA + Enzyme N6-(dihydrolipoyl)lysine <=> CoA + [Dihydrolipoyllysine-residue (2-methylpropanoyl)transferase] S-(3-methylbutanoyl)dihydrolipoyllysine (R04097, EC 2.3.1.168). Catalysed by 2-oxoisovalerate dehydrogenase E2 component (dihydrolipoyl transacylase): 108200119.
* 2-Oxoglutarate + Thiamin diphosphate => 3-Carboxy-1-hydroxypropyl-ThPP. 2-Oxoglutarate + Thiamin diphosphate <=> 3-Carboxy-1-hydroxypropyl-ThPP + CO2 (R00621, EC 1.2.4.2). Catalysed by 2-oxoglutarate dehydrogenase E1 component: 108218476, 108225647.
* 3-Carboxy-1-hydroxypropyl-ThPP + Enzyme N6-(lipoyl)lysine <=> [Dihydrolipoyllysine-residue succinyltransferase] S-succinyldihydrolipoyllysine + Thiamin diphosphate (R03316, EC 1.2.4.2). Catalysed by 2-oxoglutarate dehydrogenase E1 component: 108218476, 108225647.
* Links Thiamin diphosphate + 3-Methyl-2-oxobutanoic acid and 2-Methyl-1-hydroxypropyl-ThPP. 3-Methyl-2-oxobutanoic acid + Thiamin diphosphate <=> 2-Methyl-1-hydroxypropyl-ThPP + CO2 (R07599, EC 1.2.4.4). Catalysed by 2-oxoisovalerate dehydrogenase E1 component subunit alpha: 108204351, 108217857, 108218970; 2-oxoisovalerate dehydrogenase E1 component subunit beta: 108211788.
* Links 2-Methyl-1-hydroxypropyl-ThPP + Enzyme N6-(lipoyl)lysine and Thiamin diphosphate + [Dihydrolipoyllysine-residue (2-methylpropanoyl)transferase] S-(2-methylpropanoyl)dihydrolipoyllysine. 2-Methyl-1-hydroxypropyl-ThPP + Enzyme N6-(lipoyl)lysine <=> [Dihydrolipoyllysine-residue (2-methylpropanoyl)transferase] S-(2-methylpropanoyl)dihydrolipoyllysine + Thiamin diphosphate (R07600, EC 1.2.4.4). Catalysed by 2-oxoisovalerate dehydrogenase E1 component subunit alpha: 108204351, 108217857, 108218970; 2-oxoisovalerate dehydrogenase E1 component subunit beta: 108211788.
* Links Thiamin diphosphate + 4-Methyl-2-oxopentanoate and 3-Methyl-1-hydroxybutyl-ThPP. 4-Methyl-2-oxopentanoate + Thiamin diphosphate <=> 3-Methyl-1-hydroxybutyl-ThPP + CO2 (R07601, EC 1.2.4.4). Catalysed by 2-oxoisovalerate dehydrogenase E1 component subunit alpha: 108204351, 108217857, 108218970; 2-oxoisovalerate dehydrogenase E1 component subunit beta: 108211788.
* Links 3-Methyl-1-hydroxybutyl-ThPP + Enzyme N6-(lipoyl)lysine and Thiamin diphosphate + [Dihydrolipoyllysine-residue (2-methylpropanoyl)transferase] S-(3-methylbutanoyl)dihydrolipoyllysine. 3-Methyl-1-hydroxybutyl-ThPP + Enzyme N6-(lipoyl)lysine <=> [Dihydrolipoyllysine-residue (2-methylpropanoyl)transferase] S-(3-methylbutanoyl)dihydrolipoyllysine + Thiamin diphosphate (R07602, EC 1.2.4.4). Catalysed by 2-oxoisovalerate dehydrogenase E1 component subunit alpha: 108204351, 108217857, 108218970; 2-oxoisovalerate dehydrogenase E1 component subunit beta: 108211788.
* Links Thiamin diphosphate + (S)-3-Methyl-2-oxopentanoic acid and 2-Methyl-1-hydroxybutyl-ThPP. (S)-3-Methyl-2-oxopentanoic acid + Thiamin diphosphate <=> 2-Methyl-1-hydroxybutyl-ThPP + CO2 (R07603, EC 1.2.4.4). Catalysed by 2-oxoisovalerate dehydrogenase E1 component subunit alpha: 108204351, 108217857, 108218970; 2-oxoisovalerate dehydrogenase E1 component subunit beta: 108211788.
* Links 2-Methyl-1-hydroxybutyl-ThPP + Enzyme N6-(lipoyl)lysine and Thiamin diphosphate + [Dihydrolipoyllysine-residue (2-methylpropanoyl)transferase] S-(2-methylbutanoyl)dihydrolipoyllysine. 2-Methyl-1-hydroxybutyl-ThPP + Enzyme N6-(lipoyl)lysine <=> [Dihydrolipoyllysine-residue (2-methylpropanoyl)transferase] S-(2-methylbutanoyl)dihydrolipoyllysine + Thiamin diphosphate (R07604, EC 1.2.4.4). Catalysed by 2-oxoisovalerate dehydrogenase E1 component subunit alpha: 108204351, 108217857, 108218970; 2-oxoisovalerate dehydrogenase E1 component subunit beta: 108211788.
* [Dihydrolipoyllysine-residue succinyltransferase] S-glutaryldihydrolipoyllysine => Enzyme N6-(dihydrolipoyl)lysine + Glutaryl-CoA. Glutaryl-CoA + Enzyme N6-(dihydrolipoyl)lysine <=> CoA + [Dihydrolipoyllysine-residue succinyltransferase] S-glutaryldihydrolipoyllysine (R02571, EC 2.3.1.61). Catalysed by 2-oxoglutarate dehydrogenase E2 component (dihydrolipoamide succinyltransferase): 108193782, 108196619, 108223950, 108224605.
* [Dihydrolipoyllysine-residue succinyltransferase] S-succinyldihydrolipoyllysine => Succinyl-CoA + Enzyme N6-(dihydrolipoyl)lysine. Succinyl-CoA + Enzyme N6-(dihydrolipoyl)lysine <=> CoA + [Dihydrolipoyllysine-residue succinyltransferase] S-succinyldihydrolipoyllysine (R02570, EC 2.3.1.61). Catalysed by 2-oxoglutarate dehydrogenase E2 component (dihydrolipoamide succinyltransferase): 108193782, 108196619, 108223950, 108224605.

Modules complete in this genome
* Glycine cleavage system (M00621)
* Pyruvate oxidation, pyruvate => acetyl-CoA (M00307)
* Lipoic acid biosynthesis, plants and bacteria, octanoyl-ACP => dihydrolipoyl-E2/H (M00881)
* Lipoic acid biosynthesis, eukaryotes, octanoyl-ACP => dihydrolipoyl-H (M00882)
